Isoleucine, leucine, valine biosynthesis in Mameliella alba KU6B

Genome GCF_011405015.1 (Alphaproteobacteria); 11 of 11 orthologous groups present.

- IlvA, Threonine deaminase (COG1171; EC 4.3.1.19): KU6B_RS16190 (WP_043145412.1, 324 aa), KU6B_RS16340 (WP_252979262.1, 352 aa), KU6B_RS18955 (WP_172430558.1, 334 aa), KU6B_RS20565 (WP_172430703.1, 321 aa), KU6B_RS24915 (WP_172431153.1, 305 aa), KU6B_RS26360 (WP_043142802.1, 408 aa)
- IlvB, Acetolactate synthase large subunit (COG0028; EC 2.2.1.6): KU6B_RS05820 (WP_172429250.1, 557 aa), KU6B_RS06890 (WP_172429355.1, 558 aa), KU6B_RS08695 (WP_172429537.1, 540 aa), KU6B_RS17035 (WP_172431474.1, 528 aa), KU6B_RS25605 (WP_172431232.1, 597 aa), KU6B_RS25995 (WP_172431277.1, 546 aa)
- IlvH, Acetolactate synthase small subunit (COG0440; EC 2.2.1.6): KU6B_RS12615 (WP_043138735.1, 186 aa)
- IlvC, Ketol-acid reductoisomerase (COG0059; EC 1.1.1.86): KU6B_RS09015 (WP_172429568.1, 340 aa)
- IlvD, Dihydroxyacid dehydratase (COG0129; EC 4.2.1.9): KU6B_RS01050 (WP_172428711.1, 577 aa), KU6B_RS06550 (WP_069208619.1, 613 aa), KU6B_RS08270 (WP_074621488.1, 593 aa), KU6B_RS12705 (WP_172429924.1, 601 aa), KU6B_RS16315 (WP_172430306.1, 576 aa)
- LeuA, Isopropylmalate synthase (COG0119; EC 2.3.3.13): KU6B_RS09830 (WP_172431418.1, 539 aa), KU6B_RS11250 (WP_172429796.1, 284 aa), KU6B_RS25750 (WP_172431250.1, 522 aa)
- LeuC, 3-isopropylmalate dehydratase large subunit (COG0065; EC 4.2.1.33): KU6B_RS00500 (WP_172428633.1, 469 aa)
- LeuD, 3-isopropylmalate dehydratase small subunit (COG0066; EC 4.2.1.33): KU6B_RS00510 (WP_088671912.1, 201 aa)
- IlvE, Branched-chain amino acid aminotransferase (COG0115; EC 2.6.1.42): KU6B_RS04375 (WP_043142116.1, 287 aa), KU6B_RS06980 (WP_088716548.1, 305 aa), KU6B_RS10440 (WP_172429704.1, 300 aa), KU6B_RS19395 (WP_069209882.1, 215 aa), KU6B_RS20410 (WP_043136279.1, 290 aa), KU6B_RS20945 (WP_172430742.1, 286 aa), KU6B_RS26865 (WP_172431692.1, 309 aa)
- AspB, Alanine aminotransferase (COG0436; EC 2.6.1.2): KU6B_RS04135 (WP_172431370.1, 392 aa), KU6B_RS08185 (WP_069210008.1, 389 aa), KU6B_RS10950 (WP_172429764.1, 396 aa), KU6B_RS12570 (WP_172429914.1, 385 aa), KU6B_RS23375 (WP_172431515.1, 400 aa), KU6B_RS26920 (WP_252979637.1, 384 aa)
- TyrB, Aromatic amino acid transferase (COG1448; EC 2.6.1.57): KU6B_RS22310 (WP_043141538.1, 394 aa)
